MapMan bin: Cellular respiration > oxidative phosphorylation > NADH dehydrogenase complex > non-core modules > alpha subcomplex > component NDUFA1
Species: Brassica napus
Database: MapMan bin assignment (PLAZA 5.0)
Identifier: 2.4.1.4.1.1
Parent bin: Cellular respiration > oxidative phosphorylation > NADH dehydrogenase complex > non-core modules > alpha subcomplex

Genes assigned to this bin (3):
- A03p36440
- A05p40170
- C05p59250
